Ubiquinone biosynthesis in Ectothiorhodospira magna

Class: Cofactor biosynthesis. Proteins placed by automatic annotation (unreviewed entries).

Member: 4-hydroxybenzoate polyprenyltransferase (EC 2.5.1.39). Genes: ubiA (SAMN05421693_10865, A0A1H9BDF2)
  all-trans-octaprenyl diphosphate + 4-hydroxybenzoate = 4-hydroxy-3-(all-trans-octaprenyl)benzoate + diphosphate [RHEA:27782]
Member: 2-methoxy-6-polyprenyl-1,4-benzoquinol methylase (EC 2.1.1.201); demethylmenaquinone methyltransferase (EC 2.1.1.163). Genes: ubiE (SAMN05421693_11675, A0A1H9D8Y7), ubiE (SAMN05421693_1265, A0A1H9FDJ2)
  a 2-methoxy-6-(all-trans-polyprenyl)benzene-1,4-diol + S-adenosyl-L-methionine = a 5-methoxy-2-methyl-3-(all-trans-polyprenyl)benzene-1,4-diol + S-adenosyl-L-homocysteine + H(+) [RHEA:28286]
  a 2-demethylmenaquinol + S-adenosyl-L-methionine = a menaquinol + S-adenosyl-L-homocysteine + H(+) [RHEA:42640]
Member: 4-hydroxy-3-polyprenylbenzoate decarboxylase (EC 4.1.1.98). Genes: ubiD (SAMN05421693_12328, A0A1H9EXV3)
  a 4-hydroxy-3-(all-trans-polyprenyl)benzoate + H(+) = a 2-(all-trans-polyprenyl)phenol + CO2 [RHEA:41680]
Member: 3-demethylubiquinol 3-O-methyltransferase (EC 2.1.1.64); 2-polyprenyl-6-hydroxyphenol methylase (EC 2.1.1.222). Genes: ubiG (SAMN05421693_11134, A0A1H9BWZ6), ubiG (SAMN05421693_1153, A0A1H9CST5)
  a 3-demethylubiquinol + S-adenosyl-L-methionine = a ubiquinol + S-adenosyl-L-homocysteine + H(+) [RHEA:44380]
  a 3-(all-trans-polyprenyl)benzene-1,2-diol + S-adenosyl-L-methionine = a 2-methoxy-6-(all-trans-polyprenyl)phenol + S-adenosyl-L-homocysteine + H(+) [RHEA:31411]
Other members. Genes: ubiK (SAMN05421693_105102, A0A1H9AJD3), ubiT (SAMN05421693_1101, A0A1H9BMQ7), ubiU (SAMN05421693_11053, A0A1H9BR19), ubiV (SAMN05421693_11054, A0A1H9BSU8), ubiJ (SAMN05421693_11676, A0A1H9DAH7), ubiB (SAMN05421693_11677, A0A1H9DAJ1)
